Path2Models BMID000000142606: Benzoxazinoid biosynthesis
Organism: Candidatus Nitrosopumilus sp. AR2
1 reaction and 1 gene.
The model assigns no subsystems; reactions are grouped by the KEGG pathway of their KEGG reaction, so a group may be only a fragment of its pathway. Arrows are two-way because the pipeline did not curate directions.

- indole + D-glyceraldehyde 3-phosphate <=> (1S,2R)-1-C-(indol-3-yl)glycerol 3-phosphate(2-) in the intracellular. (1S,2R)-1-C-(indol-3-yl)glycerol 3-phosphate D-glyceraldehyde-3-phosphate-lyase (EC 4.1.2.8, 4.2.1.20), encoded by trpA.